Pathway: beta-Lactam resistance - Arthrobacter zhangbolii
KEGG pathway azh01501
Organism: Arthrobacter zhangbolii (Prokaryotes > Bacteria > Actinomycetota > Arthrobacter)
Genes are placed on KEGG's reference pathway by orthology. The organism may not use every step.
Only part of this genome's gene assignments is listed here.
Class: Human Diseases > Drug resistance: antimicrobial

[Interactions and regulation (reference wiring, genes placed by orthology)]
- beta-Lactam antibiotics inhibits MUK71_06610 [ftsI].
- beta-Lactam antibiotics indirectly activates MUK71_12180 [oppA] group (MUK71_12180 [oppA], MUK71_12175 [oppB], MUK71_12170 [oppC], MUK71_10845 [oppF], MUK71_11385 [oppF], MUK71_12165 [oppF]).
- beta-Lactam antibiotics activates MUK71_06965 [blaR1].

[Genes]
- MUK71_06965: M48 family metalloprotease [K02172]
- MUK71_06610: penicillin-binding protein 2 [K03587; EC 3.4.16.4]
- MUK71_10845: ABC transporter ATP-binding protein [K10823, K15583]
- MUK71_11385: ABC transporter ATP-binding protein [K10823, K15583]
- MUK71_12165: ABC transporter ATP-binding protein [K10823, K15583]
- MUK71_12180: ABC transporter substrate-binding protein [K15580]
- MUK71_12175: ABC transporter permease [K15581]
- MUK71_12170: ABC transporter permease [K15582]
